Pathway: beta-Alanine metabolism - Caulobacter segnis
KEGG pathway cse00410
Organism: Caulobacter segnis (Prokaryotes > Bacteria > Alphaproteobacteria > Caulobacter)
Projected from a reference pathway through KEGG orthologs, so not all of it need apply to this organism.
Class: Metabolism > Metabolism of other amino acids

[Reactions]
- 3-Oxopropanoate => Acetyl-CoA. 3-Oxopropanoate + CoA + NAD+ <=> Acetyl-CoA + CO2 + NADH + H+ (R00705, EC 1.2.1.18, 1.2.1.27). Catalysed by malonate-semialdehyde dehydrogenase (acetylating) / methylmalonate-semialdehyde dehydrogenase: Cseg_2930.
- 3-Oxopropanoate => Acetyl-CoA. 3-Oxopropanoate + CoA + NADP+ <=> Acetyl-CoA + CO2 + NADPH + H+ (R00706, EC 1.2.1.18). Catalysed by malonate-semialdehyde dehydrogenase (acetylating) / methylmalonate-semialdehyde dehydrogenase: Cseg_2930.
- 3-Oxopropanoate <=> beta-Alanine. L-Alanine + 3-Oxopropanoate <=> Pyruvate + beta-Alanine (R00907, EC 2.6.1.18). Catalysed by beta-alanine--pyruvate transaminase: Cseg_0811.
- beta-Alanine => Pantothenate. ATP + (R)-Pantoate + beta-Alanine <=> AMP + Diphosphate + Pantothenate (R02473, EC 6.3.2.1). Catalysed by pantoate--beta-alanine ligase: Cseg_2814.
- L-Aspartate => beta-Alanine. L-Aspartate <=> beta-Alanine + CO2 (R00489, EC 4.1.1.11). Catalysed by aspartate 1-decarboxylase: Cseg_2946.
- 3-Aminopropanal => beta-Alanine. 3-Aminopropanal + NAD+ + H2O <=> beta-Alanine + NADH + H+ (R00904, EC 1.2.1.3). Catalysed by aldehyde dehydrogenase (NAD+): Cseg_0581.
- 4-Aminobutyraldehyde => 4-Aminobutanoate. 4-Aminobutyraldehyde + NAD+ + H2O <=> 4-Aminobutanoate + NADH + H+ (R02549, EC 1.2.1.3). Catalysed by aldehyde dehydrogenase (NAD+): Cseg_0581.
